7-cyano-7-deazaguanine biosynthesis in Porphyromonas loveana

Class: Purine metabolism. Proteins placed by automatic annotation (unreviewed entries).

Member: 6-carboxytetrahydropterin synthase (EC 4.1.2.50). Genes: C7382_1182 (A0A2U1F6G6)
  7,8-dihydroneopterin 3'-triphosphate + H2O = 6-carboxy-5,6,7,8-tetrahydropterin + triphosphate + acetaldehyde + 2 H(+) [RHEA:27966]
Member: 7-carboxy-7-deazaguanine synthase (EC 4.3.99.3). Genes: queE (C7382_1183, A0A2U1F6J3)
  6-carboxy-5,6,7,8-tetrahydropterin + H(+) = 7-carboxy-7-carbaguanine + NH4(+) [RHEA:27974]
Member: 7-cyano-7-deazaguanine synthase (EC 6.3.4.20). Genes: queC (C7382_11331, A0A2U1F886)
  7-carboxy-7-carbaguanine + NH4(+) + 2 ATP = 7-cyano-7-carbaguanine + 2 AMP + 2 diphosphate + 2 H(+) [RHEA:27982]
